A KEGG organism pathway
Organism: Thomasclavelia ramosa (Prokaryotes > Bacteria > other Bacillota > Thomasclavelia)
Projected from a reference pathway through KEGG orthologs, so not all of it need apply to this organism.

## Reaction sequence 1
(1) D-Fructose 6-phosphate + D-Glyceraldehyde 3-phosphate <=> D-Erythrose 4-phosphate + D-Xylulose 5-phosphate (R01067, EC 2.2.1.1). Catalysed by transketolase: EYR00_15035, EYR00_15040, tkt (EYR00_02725), tkt (EYR00_07825).
(2) D-Erythrose 4-phosphate + D-Fructose 6-phosphate <=> Sedoheptulose 7-phosphate + D-Glyceraldehyde 3-phosphate. Sedoheptulose 7-phosphate + D-Glyceraldehyde 3-phosphate <=> D-Erythrose 4-phosphate + D-Fructose 6-phosphate (R08575, EC 2.2.1.2). Catalysed by transaldolase: fsa (EYR00_02720).
(3) Sedoheptulose 7-phosphate + D-Glyceraldehyde 3-phosphate <=> D-Ribose 5-phosphate + D-Xylulose 5-phosphate (R01641, EC 2.2.1.1). Catalysed by transketolase: EYR00_15035, EYR00_15040, tkt.
(4) D-Xylulose 5-phosphate <=> D-Ribulose 5-phosphate. D-Ribulose 5-phosphate <=> D-Xylulose 5-phosphate (R01529, EC 5.1.3.1). Catalysed by ribulose-phosphate 3-epimerase: EYR00_11620, rpe (EYR00_14410), rpe (EYR00_03905).
(5) D-Ribulose 5-phosphate <=> D-Ribose 5-phosphate. D-Ribose 5-phosphate <=> D-Ribulose 5-phosphate (R01056, EC 5.3.1.6). Catalysed by ribose 5-phosphate isomerase B: rpiB (EYR00_11605), rpiB (EYR00_14395), rpiB (EYR00_00570).

## Reaction sequence 2 (genes listed for only part of it)
(1) beta-D-Glucose 6-phosphate => D-Glucono-1,5-lactone 6-phosphate. Reaction R02736 or R10907. No gene is listed for this step.
(2) D-Glucono-1,5-lactone 6-phosphate => 6-Phospho-D-gluconate. D-Glucono-1,5-lactone 6-phosphate + H2O <=> 6-Phospho-D-gluconate (R02035, EC 3.1.1.31). Catalysed by 6-phosphogluconolactonase: EYR00_13125, EYR00_06810.
(3) 6-Phospho-D-gluconate => D-Ribulose 5-phosphate. Reaction R01528 or R10221. No gene is listed for this step.
(4) D-Ribulose 5-phosphate <=> D-Xylulose 5-phosphate. Reaction R01529 (EYR00_11620, rpe), as in step 4 of reaction sequence 1.
(5) From the product of step 3: D-Ribulose 5-phosphate <=> D-Ribose 5-phosphate. Reaction R01056 (rpiB), as in step 5 of reaction sequence 1.
(6) D-Ribose 5-phosphate + D-Xylulose 5-phosphate <=> Sedoheptulose 7-phosphate + D-Glyceraldehyde 3-phosphate. Reaction R01641 (EYR00_15035, EYR00_15040, tkt), as in step 3 of reaction sequence 1.
(7) Sedoheptulose 7-phosphate + D-Glyceraldehyde 3-phosphate <=> D-Erythrose 4-phosphate + D-Fructose 6-phosphate. Reaction R08575 (fsa), as in step 2 of reaction sequence 1.
(8) D-Erythrose 4-phosphate + D-Xylulose 5-phosphate <=> D-Fructose 6-phosphate + D-Glyceraldehyde 3-phosphate. Reaction R01067 (EYR00_15035, EYR00_15040, tkt), as in step 1 of reaction sequence 1.
(9) D-Fructose 6-phosphate <=> alpha-D-Glucose 6-phosphate. alpha-D-Glucose 6-phosphate <=> D-Fructose 6-phosphate (R13199, EC 5.3.1.9). Catalysed by glucose-6-phosphate isomerase: EYR00_06560.
(10) alpha-D-Glucose 6-phosphate <=> beta-D-Glucose 6-phosphate (R02739, EC 5.3.1.9). Catalysed by glucose-6-phosphate isomerase: EYR00_06560.

## Reaction sequence 3 (genes listed for only part of it)
(1) D-Ribulose 5-phosphate + Formaldehyde <=> D-arabino-Hex-3-ulose 6-phosphate. Reaction R05338. No gene is listed for this step.
(2) D-arabino-Hex-3-ulose 6-phosphate <=> D-Fructose 6-phosphate. Reaction R05339. No gene is listed for this step.
(3) D-Fructose 6-phosphate => D-Fructose 1,6-bisphosphate. ATP + D-Fructose 6-phosphate <=> ADP + D-Fructose 1,6-bisphosphate (R00756, EC 2.7.1.11). Catalysed by 6-phosphofructokinase 1: pfkA (EYR00_04525), pfkA (EYR00_04940); ATP-dependent phosphofructokinase / diphosphate-dependent phosphofructokinase: EYR00_14825, EYR00_15025, EYR00_05475, EYR00_06900.
(4) D-Fructose 1,6-bisphosphate <=> D-Glyceraldehyde 3-phosphate. D-Fructose 1,6-bisphosphate <=> Glycerone phosphate + D-Glyceraldehyde 3-phosphate (R01068, EC 4.1.2.13). Catalysed by fructose-bisphosphate aldolase, class I: EYR00_04435; fructose-bisphosphate aldolase, class II: fba (EYR00_01705).

## Further reactions
2-Dehydro-3-deoxy-6-phospho-D-gluconate <=> D-Glyceraldehyde 3-phosphate + Pyruvate (R05605, EC 4.1.2.14). Catalysed by 2-dehydro-3-deoxyphosphogluconate aldolase / (4S)-4-hydroxy-2-oxoglutarate aldolase: eda (EYR00_03090), eda (EYR00_06075).
D-Ribose 5-phosphate <=> 5-Phospho-alpha-D-ribose 1-diphosphate. ATP + D-Ribose 5-phosphate <=> AMP + 5-Phospho-alpha-D-ribose 1-diphosphate (R01049, EC 2.7.6.1). Catalysed by ribose-phosphate pyrophosphokinase: EYR00_00965.
D-Fructose 6-phosphate <=> D-Fructose 1,6-bisphosphate. Diphosphate + D-Fructose 6-phosphate <=> Orthophosphate + D-Fructose 1,6-bisphosphate (R00764, EC 2.7.1.90). Catalysed by ATP-dependent phosphofructokinase / diphosphate-dependent phosphofructokinase: EYR00_14825, EYR00_15025, EYR00_05475, EYR00_06900.
alpha-D-Glucose 6-phosphate <=> beta-D-Fructose 6-phosphate (R02740, EC 5.3.1.9). Catalysed by glucose-6-phosphate isomerase: EYR00_06560.
D-Ribose <=> D-Ribose 5-phosphate. ATP + D-Ribose <=> ADP + D-Ribose 5-phosphate (R01051, EC 2.7.1.15). Catalysed by ribokinase: EYR00_06110.
alpha-D-Ribose 1-phosphate <=> D-Ribose 5-phosphate (R01057, EC 5.4.2.2, 5.4.2.7). Catalysed by phosphoglucomutase: EYR00_10860; phosphopentomutase: EYR00_07655.
2-Deoxy-D-ribose 1-phosphate <=> 2-Deoxy-D-ribose 5-phosphate (R02749, EC 5.4.2.7). Catalysed by phosphopentomutase: EYR00_07655.
2-Deoxy-D-ribose 5-phosphate <=> D-Glyceraldehyde 3-phosphate. 2-Deoxy-D-ribose 5-phosphate <=> D-Glyceraldehyde 3-phosphate + Acetaldehyde (R01066, EC 4.1.2.4). Catalysed by deoxyribose-phosphate aldolase: deoC (EYR00_15045), deoC (EYR00_03975), deoC (EYR00_08915).
Deoxyribose <=> 2-Deoxy-D-ribose 5-phosphate. 2-Deoxy-D-ribose 5-phosphate + ADP <=> Deoxyribose + ATP (R02750, EC 2.7.1.15). Catalysed by ribokinase: EYR00_06110.

This pathway is Pentose phosphate pathway - Thomasclavelia ramosa.
KEGG pathway erm00030
Class: Metabolism > Carbohydrate metabolism

The pentose phosphate pathway is a process of glucose turnover that produces NADPH as reducing equivalents and pentoses as essential parts of nucleotides. There are two different phases in the pathway. One is irreversible oxidative phase in which glucose-6P is converted to ribulose-5P by oxidative decarboxylation, and NADPH is generated. The other is reversible non-oxidative phase in which phosphorylated sugars are interconverted to generate xylulose-5P, ribulose-5P, and ribose-5P. Phosphoribosyl pyrophosphate (PRPP) formed from ribose-5P is an activated compound used in the biosynthesis of histidine and purine/pyrimidine nucleotides. This pathway map also shows the Entner-Doudoroff pathway where 6-P-gluconate is dehydrated and then cleaved into pyruvate and glyceraldehyde-3P.

## Modules complete in this genome
PRPP biosynthesis, ribose-5P => PRPP (M00005)
Pentose phosphate pathway, non-oxidative phase, fructose-6P => ribose-5P (M00007)
